Glutathione biosynthesis in Ampelomyces quisqualis

Class: Sulfur metabolism. Proteins placed by automatic annotation (unreviewed entries).

Sub-pathway: glutathione from L-cysteine and L-glutamate
Step 2 of 2: glutathione synthase (EC 6.3.2.3). Genes: BDU57DRAFT_557801 (A0A6A5QJZ0)
  gamma-L-glutamyl-L-cysteine + glycine + ATP = glutathione + ADP + phosphate + H(+) [RHEA:13557]

Not placed at a step:
Other members. Genes: BDU57DRAFT_445974 (A0A6A5QS43), BDU57DRAFT_555986 (A0A6A5QU56)
